Paramecium bursaria Chlorella virus CVK2

Carbohydrate-active enzymes of this genome, by CAZy family (locus or protein name [GenBank protein]).
Taxonomy ID: 31555
Lineage: Viruses; Varidnaviria; Bamfordvirae; Nucleocytoviricota; Megaviricetes; Algavirales; Phycodnaviridae; Chlorovirus; unclassified Chlorovirus
Glycoside Hydrolases (GH) in 2 proteins; GlycosylTransferases (GT) in 1 proteins; Polysaccharide Lyases (PL) in 1 proteins; Carbohydrate-Binding Modules (CBM) in 1 proteins

GH46
  chitosanase 1 (VChtα-1) [BAA20342.1]
GT2
  chitin synthase (Chs) [BAB83509.1]
PL14
  glucuronic acid-specific polysaccharide lyase (vAL-1) [BAB19127.1]
CBM2+GH18+GH18
  bimodular exo-chitinase / β-N-acetylglucosaminidase (vChti-1) [BAA78554.1]